Vitamin B6 metabolism - Kosakonia cowanii
KEGG pathway kco00750
Organism: Kosakonia cowanii (Prokaryotes > Bacteria > Enterobacteria > Kosakonia)
Projected from a reference pathway through KEGG orthologs, so not all of it need apply to this organism.
Class: Metabolism > Metabolism of cofactors and vitamins

## Pyridoxal phosphate biosynthesis, erythrose-4P => pyridoxal-P (module M00124, complete in this genome)
(1) D-Erythrose 4-phosphate <=> 4-Phospho-D-erythronate. D-Erythrose 4-phosphate + NAD+ + H2O <=> 4-Phospho-D-erythronate + NADH + H+ (R01825, EC 1.2.1.72). Catalysed by D-erythrose 4-phosphate dehydrogenase: BWI95_06225.
(2) 4-Phospho-D-erythronate <=> 2-Oxo-3-hydroxy-4-phosphobutanoate. 4-Phospho-D-erythronate + NAD+ <=> 2-Oxo-3-hydroxy-4-phosphobutanoate + NADH + H+ (R04210, EC 1.1.1.290). Catalysed by erythronate-4-phosphate dehydrogenase: BWI95_21195.
(3) 2-Oxo-3-hydroxy-4-phosphobutanoate <=> O-Phospho-4-hydroxy-L-threonine. O-Phospho-4-hydroxy-L-threonine + 2-Oxoglutarate <=> 2-Oxo-3-hydroxy-4-phosphobutanoate + L-Glutamate (R05085, EC 2.6.1.52). Catalysed by phosphoserine aminotransferase: BWI95_13410.
(4) O-Phospho-4-hydroxy-L-threonine => 2-Amino-3-oxo-4-phosphonooxybutyrate. O-Phospho-4-hydroxy-L-threonine + NAD+ <=> 2-Amino-3-oxo-4-phosphonooxybutyrate + NADH + H+ (R05681, EC 1.1.1.262). Catalysed by 4-hydroxythreonine-4-phosphate dehydrogenase: BWI95_02030.
(5) 2-Amino-3-oxo-4-phosphonooxybutyrate => 3-Amino-2-oxopropyl phosphate. 2-Amino-3-oxo-4-phosphonooxybutyrate <=> 3-Amino-2-oxopropyl phosphate + CO2 (R07406, EC 1.1.1.262). Catalysed by 4-hydroxythreonine-4-phosphate dehydrogenase: BWI95_02030.
(6) 3-Amino-2-oxopropyl phosphate => Pyridoxine phosphate. 3-Amino-2-oxopropyl phosphate + 1-Deoxy-D-xylulose 5-phosphate <=> Pyridoxine phosphate + Orthophosphate + 2 H2O (R05838, EC 2.6.99.2). Catalysed by pyridoxine 5-phosphate synthase: BWI95_00505.
(7) Pyridoxine phosphate => Pyridoxal phosphate. Pyridoxine phosphate + Oxygen <=> Hydrogen peroxide + Pyridoxal phosphate (R00278, EC 1.4.3.5). Catalysed by pyridoxamine 5'-phosphate oxidase: BWI95_15490.

## Further reactions
O-Phospho-4-hydroxy-L-threonine => 4-Hydroxy-L-threonine. O-Phospho-4-hydroxy-L-threonine + H2O <=> 4-Hydroxy-L-threonine + Orthophosphate (R05086, EC 4.2.3.1). Catalysed by threonine synthase: BWI95_02190.
Pyridoxine <=> Pyridoxal. Pyridoxine + NADP+ <=> Pyridoxal + NADPH + H+ (R01708, EC 1.1.1.65). Catalysed by pyridoxine 4-dehydrogenase: BWI95_05285.
Pyridoxal => Pyridoxal phosphate. ATP + Pyridoxal <=> ADP + Pyridoxal phosphate (R00174, EC 2.7.1.35). Catalysed by pyridoxine kinase: pdxK (BWI95_21885).
Pyridoxal phosphate => Pyridoxal. Pyridoxal phosphate + H2O <=> Pyridoxal + Orthophosphate (R00173, EC 3.1.3.74). Catalysed by pyridoxal phosphatase: BWI95_12595; sugar-phosphatase / pyridoxal phosphatase: BWI95_22705.
Pyridoxine <=> Pyridoxal. Pyridoxine + Oxygen <=> Pyridoxal + Hydrogen peroxide (R01711, EC 1.4.3.5). Catalysed by pyridoxamine 5'-phosphate oxidase: BWI95_15490.
Pyridoxine => Pyridoxine phosphate. ATP + Pyridoxine <=> ADP + Pyridoxine phosphate (R01909, EC 2.7.1.35). Catalysed by pyridoxine kinase: pdxK.
Pyridoxine phosphate => Pyridoxine. Pyridoxine + Orthophosphate <=> Pyridoxine phosphate + H2O (R01911, EC 3.1.3.74). Catalysed by sugar-phosphatase / pyridoxal phosphatase: BWI95_22705.
Pyridoxamine phosphate => Pyridoxal phosphate. Pyridoxamine phosphate + H2O + Oxygen <=> Pyridoxal phosphate + Ammonia + Hydrogen peroxide (R00277, EC 1.4.3.5). Catalysed by pyridoxamine 5'-phosphate oxidase: BWI95_15490.
Pyridoxamine <=> Pyridoxal. Pyridoxamine + H2O + Oxygen <=> Pyridoxal + Ammonia + Hydrogen peroxide (R01710, EC 1.4.3.5). Catalysed by pyridoxamine 5'-phosphate oxidase: BWI95_15490.
Pyridoxamine => Pyridoxamine phosphate. ATP + Pyridoxamine <=> ADP + Pyridoxamine phosphate (R02493, EC 2.7.1.35). Catalysed by pyridoxine kinase: pdxK.

## Modules complete in this genome
Pyridoxal phosphate biosynthesis, erythrose-4P => pyridoxal-P (M00124)
